L-proline biosynthesis in Cuscuta campestris

Class: Amino-acid biosynthesis. Proteins placed by automatic annotation (unreviewed entries).

Sub-pathway: L-glutamate 5-semialdehyde from L-glutamate
Step 2 of 2: glutamate-5-semialdehyde dehydrogenase (EC 1.2.1.41); glutamate 5-kinase (EC 2.7.2.11). Genes: CCAM_LOCUS10632 (A0A484L057), CCAM_LOCUS22177 (A0A484LV43), CCAM_LOCUS32901 (A0A484MQH6), CCAM_LOCUS41219 (A0A484NEV7)
  L-glutamate 5-semialdehyde + phosphate + NADP(+) = L-glutamyl 5-phosphate + NADPH + H(+) [RHEA:19541]
  L-glutamate + ATP = L-glutamyl 5-phosphate + ADP [RHEA:14877]

Sub-pathway: L-glutamate 5-semialdehyde from L-ornithine
Step 1 of 1: ornithine aminotransferase (EC 2.6.1.13). Genes: CCAM_LOCUS562 (A0A484KAE5), CCAM_LOCUS38818 (A0A484N7F9)
  a 2-oxocarboxylate + L-ornithine = L-glutamate 5-semialdehyde + an L-alpha-amino acid [RHEA:13877]

Sub-pathway: L-proline from L-glutamate 5-semialdehyde
Step 1 of 1: pyrroline-5-carboxylate reductase (EC 1.5.1.2). Genes: CCAM_LOCUS33926 (A0A484MTJ2)
  L-proline + NAD(+) = (S)-1-pyrroline-5-carboxylate + NADH + 2 H(+) [RHEA:14105]
  L-proline + NADP(+) = (S)-1-pyrroline-5-carboxylate + NADPH + 2 H(+) [RHEA:14109]
Step 1 of 1: pyrroline-5-carboxylate reductase (EC 1.5.1.2). Genes: CCAM_LOCUS14042 (A0A484L7K0)
  L-proline + NADP(+) = (S)-1-pyrroline-5-carboxylate + NADPH + 2 H(+) [RHEA:14109]
  L-proline + NAD(+) = (S)-1-pyrroline-5-carboxylate + NADH + 2 H(+) [RHEA:14105]
